Chondroitin sulfate biosynthesis in Paramuricea clavata

Class: Glycan metabolism. Proteins placed by automatic annotation (unreviewed entries).

Member: protein xylosyltransferase (EC 2.4.2.26). Genes: PACLA_8A021468 (A0A6S7JBW8)
  L-seryl-[protein] + UDP-alpha-D-xylose = 3-O-(beta-D-xylosyl)-L-seryl-[protein] + UDP + H(+) [RHEA:50192]
